Lipid metabolism > sphingolipid biosynthesis > glycosylinositol phosphorylceramide (GIPC) biosynthesis > inositol phosphorylceramide synthase (IPCS)
Cenchrus purpureus, MapMan bin assignment (PLAZA 5.0)

Identifier: 5.4.14.1
Parent bin: Lipid metabolism > sphingolipid biosynthesis > glycosylinositol phosphorylceramide (GIPC) biosynthesis

Genes assigned to this bin (9):
GWHGAORA030923, GWHGAORA045453, GWHGAORA047364, GWHGAORA003173, GWHGAORA038122, GWHGAORA038117, GWHGAORA037491, GWHGAORA030955, GWHGAORA002556
